L-kynurenine degradation in Micromonospora jinlongensis

Class: Amino-acid degradation. Proteins placed by automatic annotation (unreviewed entries).

Sub-pathway: L-alanine and anthranilate from L-kynurenine
Step 1 of 1: kynureninase (EC 3.7.1.3). Genes: kynU (HNR22_002644, A0A7Y9X0E5)
  L-kynurenine + H2O = anthranilate + L-alanine + H(+) [RHEA:16813]
  3-hydroxy-L-kynurenine + H2O = 3-hydroxyanthranilate + L-alanine + H(+) [RHEA:25143]
